Organism: Citrullus lanatus subsp. vulgaris cv. Charleston Gray
Source: WatermelonCyc enzyme list, placed on PMN pathways by enzyme name (computationally predicted pathway/genome database)

Reaction steps:
1. L-glutamine + H2O => L-glutamate + ammonia + H+ (EC 3.5.1.38, 3.5.1.2)
   enzyme: glutaminase, encoded by CLCG10G022130, CLCG06G007290, CLCG11G013120, CLCG11G014990, CLCG07G009780, CLCG01G025990, CLCG00G000370, CLCG02G004250, CLCG02G004260, CLCG02G011630, CLCG08G009820, CLCG08G009830, CLCG08G009860, CLCG01G018770, CLCG02G019460, CLCG02G019530, CLCG02G021090, CLCG01G002660, CLCG09G002060, CLCG09G005260, CLCG05G008840, CLCG09G010930, CLCG09G021680, CLCG09G022260, CLCG09G022960, CLCG10G003620, CLCG10G016190
2. L-glutamate + ATP => γ-L-glutamyl 5-phosphate + ADP (EC 2.7.2.11)
   enzyme: glutamate 5-kinase, encoded by CLCG10G021450, CLCG11G006600
3. γ-L-glutamyl 5-phosphate + NADPH + H+ => L-glutamate 5-semialdehyde + phosphate + NADP+ (EC 1.2.1.41)
   enzyme: glutamate-5-semialdehyde dehydrogenase, encoded by CLCG10G021450, CLCG11G006600
4. an electron-transfer quinone + L-proline [in] => an electron-transfer quinol + H+ [in] + (S)-1-pyrroline-5-carboxylate [in] (EC 1.5.5.2; location: inner membrane (sensu Gram-negative Bacteria))
   enzyme: proline dehydrogenase, encoded by CLCG11G005180
5. H+ + H2O + (S)-1-pyrroline-5-carboxylate <=> L-glutamate 5-semialdehyde (spontaneous)
6. L-glutamate + L-glutamate 5-semialdehyde => L-ornithine + 2-oxoglutarate (EC 2.6.1.13)
   enzyme: ornithine aminotransferase, encoded by CLCG03G006680, CLCG03G006690
   follows step 3
7. H2O + L-arginine => urea + L-ornithine (EC 3.5.3.1)
   enzyme: arginase, encoded by CLCG06G000480
8. L-ornithine + carbamoyl phosphate <=> H+ + L-citrulline + phosphate (EC 2.1.3.3)
   enzyme: ornithine carbamoyltransferase, encoded by CLCG05G018820
   follows step 6

Genes (34): CLCG10G022130, CLCG06G007290, CLCG11G013120, CLCG11G014990, CLCG07G009780, CLCG01G025990, CLCG00G000370, CLCG02G004250, CLCG02G004260, CLCG02G011630, CLCG08G009820, CLCG08G009830, CLCG08G009860, CLCG01G018770, CLCG02G019460, CLCG02G019530, CLCG02G021090, CLCG01G002660, CLCG09G002060, CLCG09G005260, CLCG05G008840, CLCG09G010930, CLCG09G021680, CLCG09G022260, CLCG09G022960, CLCG10G003620, CLCG10G016190, CLCG10G021450, CLCG11G006600, CLCG11G005180, CLCG03G006680, CLCG03G006690, CLCG06G000480, CLCG05G018820

Pathway name: L-citrulline biosynthesis

Identifier: CITRULBIO-PWY
Pathway class: L-citrulline Biosynthesis
Linked pathways: L-proline -> L-proline biosynthesis I; L-glutamine -> L-glutamine biosynthesis I
Evidence in the reference record: computational

Summary (from the reference record of this pathway):
General Information: L-citrulline is a non-standard amino acid that is not normally incorporated into proteins during protein synthesis. The name citrulline was coined in 1930 from Citrullus lanatus var lanatus, the Latin name of the watermelon, from which it was first isolated. Citrulline might be an import metabolite involved in the shuttling of nitrogen between the mitochondrion and chloroplast. The existence of an ornithine-citrulline shuttle has been speculated. This shuttle would allow the safe transport of the toxic metabolite ammonia in the form of amino acids. The ornithine-citrulline shuttle also provides a means for the transport of carbon dioxide from mitochondria to plastids [PMID 16143558]. L-ornithine is an important precursor in the biosynthesis of polyamines. Note on the pathway's relevance in Arabidopsis: To the best of our knowledge, the pathway presented here has not been confirmed although all the steps of which it is composed have enzymes associated to them (experimentally demonstrated or not). For this reason, we have kept this pathway in the database until further evidence proves or disprove its existence. In plants, the conversion of L-glutamate to L-glutamate-5-semialdehyde is catalyzed by a bifunctional enzyme, δ1-pyrroline-5-carboxylate synthetase, that has both γ-glutamyl kinase and γ-glutamyl phosphate reductase activities [PMID 9223347].
